A KEGG organism pathway
Organism: Hypericibacter adhaerens (Prokaryotes > Bacteria > Alphaproteobacteria > Hypericibacter)
Derived from the reference map by orthology, which does not show that the pathway is active here.

Reactions:
* L-Tyrosine => L-Tyrosyl-tRNA(Tyr). ATP + L-Tyrosine + tRNA(Tyr) <=> AMP + Diphosphate + L-Tyrosyl-tRNA(Tyr) (R02918, EC 6.1.1.1). Catalysed by tyrosyl-tRNA synthetase: tyrS (FRZ61_14520).
* L-Alanine => L-Alanyl-tRNA. ATP + L-Alanine + tRNA(Ala) <=> AMP + Diphosphate + L-Alanyl-tRNA (R03038, EC 6.1.1.7). Catalysed by alanyl-tRNA synthetase: alaS (FRZ61_34340).
* L-Arginine => L-Arginyl-tRNA(Arg). ATP + L-Arginine + tRNA(Arg) <=> AMP + Diphosphate + L-Arginyl-tRNA(Arg) (R03646, EC 6.1.1.19). Catalysed by arginyl-tRNA synthetase: argS (FRZ61_20420).
* L-Asparaginyl-tRNA(Asn) => L-Aspartyl-tRNA(Asn). L-Asparaginyl-tRNA(Asn) + L-Glutamate + Orthophosphate + ADP <=> L-Aspartyl-tRNA(Asn) + L-Glutamine + ATP + H2O (R04212, EC 6.3.5.6). Catalysed by aspartyl-tRNA(Asn)/glutamyl-tRNA(Gln) amidotransferase subunit A: gatA (FRZ61_05430), FRZ61_12740, gatA (FRZ61_21550), gatA (FRZ61_30220); aspartyl-tRNA(Asn)/glutamyl-tRNA(Gln) amidotransferase subunit B: gatB (FRZ61_30210); aspartyl-tRNA(Asn)/glutamyl-tRNA(Gln) amidotransferase subunit C: gatC (FRZ61_30230).
* L-Cysteine => L-Cysteinyl-tRNA(Cys). ATP + L-Cysteine + tRNA(Cys) <=> AMP + Diphosphate + L-Cysteinyl-tRNA(Cys) (R03650, EC 6.1.1.16). Catalysed by cysteinyl-tRNA synthetase: cysS (FRZ61_36280).
* Glutaminyl-tRNA => L-Glutamyl-tRNA(Gln). Glutaminyl-tRNA + L-Glutamate + Orthophosphate + ADP <=> L-Glutamyl-tRNA(Gln) + L-Glutamine + ATP + H2O (R03905, EC 6.3.5.7). Catalysed by aspartyl-tRNA(Asn)/glutamyl-tRNA(Gln) amidotransferase subunit A: gatA, FRZ61_12740; aspartyl-tRNA(Asn)/glutamyl-tRNA(Gln) amidotransferase subunit B: gatB; aspartyl-tRNA(Asn)/glutamyl-tRNA(Gln) amidotransferase subunit C: gatC.
* Glycine => Glycyl-tRNA(Gly). ATP + Glycine + tRNA(Gly) <=> AMP + Diphosphate + Glycyl-tRNA(Gly) (R03654, EC 6.1.1.14). Catalysed by glycyl-tRNA synthetase alpha chain: glyQ (FRZ61_13110); glycyl-tRNA synthetase beta chain: glyS (FRZ61_13130).
* L-Histidine => L-Histidyl-tRNA(His). ATP + L-Histidine + tRNA(His) <=> AMP + Diphosphate + L-Histidyl-tRNA(His) (R03655, EC 6.1.1.21). Catalysed by histidyl-tRNA synthetase: hisS (FRZ61_42230).
* L-Isoleucine => L-Isoleucyl-tRNA(Ile). ATP + L-Isoleucine + tRNA(Ile) <=> AMP + Diphosphate + L-Isoleucyl-tRNA(Ile) (R03656, EC 6.1.1.5). Catalysed by isoleucyl-tRNA synthetase: ileS (FRZ61_07050).
* L-Leucine => L-Leucyl-tRNA. ATP + L-Leucine + tRNA(Leu) <=> AMP + Diphosphate + L-Leucyl-tRNA (R03657, EC 6.1.1.4). Catalysed by leucyl-tRNA synthetase: leuS (FRZ61_50640).
* L-Lysine => L-Lysyl-tRNA. ATP + L-Lysine + tRNA(Lys) <=> AMP + Diphosphate + L-Lysyl-tRNA (R03658, EC 6.1.1.6). Catalysed by lysyl-tRNA synthetase, class I: lysS (FRZ61_42960).
* L-Methionine => L-Methionyl-tRNA. ATP + L-Methionine + tRNA(Met) <=> AMP + Diphosphate + L-Methionyl-tRNA (R03659, EC 6.1.1.10). Catalysed by methionyl-tRNA synthetase: metG (FRZ61_21780).
* L-Methionyl-tRNA + 10-Formyltetrahydrofolate <=> Tetrahydrofolate + N-Formylmethionyl-tRNA (R03940, EC 2.1.2.9). Catalysed by methionyl-tRNA formyltransferase: fmt (FRZ61_05040).
* L-Phenylalanine => L-Phenylalanyl-tRNA(Phe). ATP + L-Phenylalanine + tRNA(Phe) <=> AMP + Diphosphate + L-Phenylalanyl-tRNA(Phe) (R03660, EC 6.1.1.20). Catalysed by phenylalanyl-tRNA synthetase alpha chain: pheS (FRZ61_02450); phenylalanyl-tRNA synthetase beta chain: pheT (FRZ61_02460).
* L-Proline => L-Prolyl-tRNA(Pro). ATP + L-Proline + tRNA(Pro) <=> AMP + Diphosphate + L-Prolyl-tRNA(Pro) (R03661, EC 6.1.1.15). Catalysed by prolyl-tRNA synthetase: proS (FRZ61_22760).
* L-Serine => L-Seryl-tRNA(Ser). ATP + L-Serine + tRNA(Ser) <=> AMP + Diphosphate + L-Seryl-tRNA(Ser) (R03662, EC 6.1.1.11). Catalysed by seryl-tRNA synthetase: serS (FRZ61_20510).
* L-Threonine => L-Threonyl-tRNA(Thr). ATP + L-Threonine + tRNA(Thr) <=> AMP + Diphosphate + L-Threonyl-tRNA(Thr) (R03663, EC 6.1.1.3). Catalysed by threonyl-tRNA synthetase: thrS (FRZ61_02380).
* L-Tryptophan => L-Tryptophanyl-tRNA(Trp). ATP + L-Tryptophan + tRNA(Trp) <=> AMP + Diphosphate + L-Tryptophanyl-tRNA(Trp) (R03664, EC 6.1.1.2). Catalysed by tryptophanyl-tRNA synthetase: trpS (FRZ61_52190).
* L-Valine => L-Valyl-tRNA(Val). ATP + L-Valine + tRNA(Val) <=> AMP + Diphosphate + L-Valyl-tRNA(Val) (R03665, EC 6.1.1.9). Catalysed by valyl-tRNA synthetase: valS (FRZ61_20270).
* L-Aspartate => L-Aspartyl-tRNA(Asp). tRNA(Asp) + L-Aspartate + ATP <=> L-Aspartyl-tRNA(Asp) + Diphosphate + AMP (R05577, EC 6.1.1.12). Catalysed by aspartyl-tRNA synthetase: aspS (FRZ61_30600).
* L-Glutamate => L-Glutamyl-tRNA(Glu). tRNA(Glu) + L-Glutamate + ATP <=> L-Glutamyl-tRNA(Glu) + Diphosphate + AMP (R05578, EC 6.1.1.17). Catalysed by glutamyl-tRNA synthetase: gltX2 (FRZ61_22550), gltX1 (FRZ61_36290).
* L-Serine => L-Seryl-tRNA(Sec). ATP + L-Serine + tRNA(Sec) <=> AMP + Diphosphate + L-Seryl-tRNA(Sec) (R08218, EC 6.1.1.11). Catalysed by seryl-tRNA synthetase: serS.
* L-Seryl-tRNA(Sec) => L-Selenocysteinyl-tRNA(Sec). L-Seryl-tRNA(Sec) + Selenophosphoric acid <=> L-Selenocysteinyl-tRNA(Sec) + Orthophosphate (R08219, EC 2.9.1.1). Catalysed by L-seryl-tRNA(Ser) seleniumtransferase: selA (FRZ61_14880).

Other genes on the map:
* FRZ61_t00030: tRNA-Ala [K14218]
* FRZ61_t00210: tRNA-Ala [K14218]
* FRZ61_t00460: tRNA-Ala [K14218]
* FRZ61_t00540: tRNA-Ala [K14218]
* FRZ61_t00010: tRNA-Arg [K14219]
* FRZ61_t00060: tRNA-Arg [K14219]
* FRZ61_t00320: tRNA-Arg [K14219]
* FRZ61_t00520: tRNA-Arg [K14219]
* FRZ61_t00310: tRNA-Asn [K14220]
* FRZ61_t00260: tRNA-Asp [K14221]
* FRZ61_t00230: tRNA-Cys [K14222]
* FRZ61_t00080: tRNA-Gln [K14223]
* FRZ61_t00370: tRNA-Gln [K14223]
* FRZ61_t00340: tRNA-Glu [K14224]
* FRZ61_t00430: tRNA-Glu [K14224]
* FRZ61_t00070: tRNA-Gly [K14225]
* FRZ61_t00170: tRNA-Gly [K14225]
* FRZ61_t00560: tRNA-Gly [K14225]
* FRZ61_t00290: tRNA-His [K14226]
* FRZ61_t00200: tRNA-Ile [K14227]
* FRZ61_t00420: tRNA-Ile [K14227]
* FRZ61_t00470: tRNA-Ile [K14227]
* FRZ61_t00040: tRNA-Leu [K14228]
* FRZ61_t00190: tRNA-Leu [K14228]
* FRZ61_t00280: tRNA-Leu [K14228]
* FRZ61_t00380: tRNA-Leu [K14228]
* FRZ61_t00480: tRNA-Leu [K14228]
* FRZ61_t00110: tRNA-Lys [K14229]
* FRZ61_t00240: tRNA-Lys [K14229]
* FRZ61_t00090: tRNA-Met [K14230]
* FRZ61_t00130: tRNA-Met [K14230]
* FRZ61_t00220: tRNA-Met [K14230]
* FRZ61_t00450: tRNA-Met [K14230]
* FRZ61_t00400: tRNA-Phe [K14231]
* FRZ61_t00120: tRNA-Pro [K14232]
* FRZ61_t00330: tRNA-Pro [K14232]
* FRZ61_t00350: tRNA-Pro [K14232]
* FRZ61_t00050: tRNA-Ser [K14233]
* FRZ61_t00250: tRNA-Ser [K14233]
* FRZ61_t00360: tRNA-Ser [K14233]
* FRZ61_t00500: tRNA-Ser [K14233]
* FRZ61_t00150: tRNA-Thr [K14234]
* FRZ61_t00410: tRNA-Thr [K14234]
* FRZ61_t00180: tRNA-Trp [K14235]
* FRZ61_t00160: tRNA-Tyr [K14236]
* FRZ61_t00270: tRNA-Val [K14237]
* FRZ61_t00390: tRNA-Val [K14237]
* FRZ61_t00440: tRNA-Val [K14237]

The pathway described above: Aminoacyl-tRNA biosynthesis - Hypericibacter adhaerens
KEGG pathway hadh00970
Class: Genetic Information Processing > Translation
